# Cellular respiration > oxidative phosphorylation > NADH dehydrogenase complex > module Q (electron output) > component NQO5

Organism: Oropetium thomaeum
Source: MapMan bin assignment (PLAZA 5.0)

Genes assigned to this bin (1):
- Ot_Un164_gn40397

Identifier: 2.4.1.2.2
Parent bin: Cellular respiration > oxidative phosphorylation > NADH dehydrogenase complex > module Q (electron output)
